MapMan bin: RNA processing > organelle machinery > RNA modification > C-to-U RNA editing > PPR-type RNA editing factor activities > RNA editing factor (CRR21)
Species: Sorghum bicolor
Database: MapMan bin assignment (PLAZA 5.0)
Identifier: 16.11.3.3.4.44
Parent bin: RNA processing > organelle machinery > RNA modification > C-to-U RNA editing > PPR-type RNA editing factor activities

Genes assigned to this bin (1):
- LOC8082521 (pentatricopeptide repeat-containing protein At5g55740, chloroplastic)
